CTP biosynthesis via de novo pathway in Aspergillus alliaceus

Class: Pyrimidine metabolism. Proteins placed by automatic annotation (unreviewed entries).

Sub-pathway: CTP from UDP
Step 2 of 2: CTP synthase (glutamine hydrolyzing) (EC 6.3.4.2). Genes: URA7 (ETB97_005603, A0A8H6EAT6)
  UTP + L-glutamine + ATP + H2O = CTP + L-glutamate + ADP + phosphate + 2 H(+) [RHEA:26426]
